RNA processing > mRNA sequestration
Micromonas commoda, MapMan bin assignment (PLAZA 5.0)

Identifier: 16.8
Parent bin: RNA processing
Child terms with annotated genes: RNA processing > mRNA sequestration > mRNA endoribonuclease (G3BP) (1); RNA processing > mRNA sequestration > mRNA-binding regulatory factor (TZF) (1); RNA processing > mRNA sequestration > mRNA-binding regulatory factor (RBP45/47) (1); RNA processing > mRNA sequestration > ribonuclease (TSN) (1)

RNA processing > mRNA sequestration > mRNA endoribonuclease (G3BP) (1):
- MCO14G212

RNA processing > mRNA sequestration > mRNA-binding regulatory factor (TZF) (1):
- MCO13G477

RNA processing > mRNA sequestration > mRNA-binding regulatory factor (RBP45/47) (1):
MCO09G560

RNA processing > mRNA sequestration > ribonuclease (TSN) (1):
- MCO03G137
